Histidine biosynthesis I

Organism: Quercus lobata
Source: Plant Reactome R-QLO-1119509; GO: L-histidine biosynthetic process (GO:0000105)

Inferred computationally, by protein orthology, from the curated rice pathway; names of forms and residue numbers follow that pathway's proteins.

Part of: Amino acid biosynthesis

Steps in order:

1. ATP phosphoribosyltransferase
Equation: PRPP + ATP -> phosphoribosyl-ATP + PPi
Compartment: plastid stroma
Catalyst: Homologues of ATP phosphoribosyltransferase (LOC_OS03G04169.1), ATP phosphoribosyltransferase activity (EC 2.4.2.17)
Where:
  PRPP = 5-O-phosphono-alpha-D-ribofuranosyl diphosphate
  phosphoribosyl-ATP = 1-(5-phospho-D-ribosyl)-ATP
  Homologues of ATP phosphoribosyltransferase (LOC_OS03G04169.1) = any of QL02p100111, LOC115977533, QL02p100083, LOC115977534
Next: step 2

2. Phosphoribosyl-ATP pyrophosphatase
Equation: phosphoribosyl-ATP + H2O -> PPi + phosphoribosyl-AMP
Compartment: plastid stroma
Catalyst: Homologues of phosphoribosyl-ATP pyrophosphohydrolase (LOC_OS01G16940.1), phosphoribosyl-ATP diphosphatase activity (EC 3.6.1.31)
Where:
  phosphoribosyl-AMP = 1-(5-phospho-beta-D-ribosyl)-5'-AMP
  Homologues of phosphoribosyl-ATP pyrophosphohydrolase (LOC_OS01G16940.1) = any of QL02p069093, QL08p064476
Next: step 3

3. Phosphoribosyl-AMP cyclohydrolase
Equation: phosphoribosyl-AMP + H2O -> phosphoribosylformiminoAICAR-phosphate
Compartment: plastid stroma
Catalyst: Homologues of phosphoribosyl-ATP pyrophosphohydrolase (LOC_OS01G16940.1), phosphoribosyl-AMP cyclohydrolase activity (EC 3.5.4.19)
Where:
  phosphoribosylformiminoAICAR-phosphate = 1-(5-phospho-beta-D-ribosyl)-5-[(5-phospho-beta-D-ribosylamino)methylideneamino]imidazole-4-carboxamide
Next: step 4

4. N-(5'-phospho-D-ribosylformimino)-5-amino-1-(5''-phosphoribosyl)-4- imidazole carboxamide isomerase
Equation: phosphoribosylformiminoAICAR-phosphate -> phosphoribulosylformimino-AICAR-P
Compartment: plastid stroma
Catalyst: Homologues of 1-(5-phosphoribosyl)-5-((5-phosphoribosylamino)methylideneamino)imidazole-4-carboxamide isomerase (LOC_OS05G33260.1), 1-(5-phosphoribosyl)-5-[(5-phosphoribosylamino)methylideneamino]imidazole-4-carboxamide isomerase activity (EC 5.3.1.16)
Where:
  phosphoribulosylformimino-AICAR-P = 5-[(5-phospho-1-deoxy-D-ribulos-1-ylimino)methylamino]-1-(5-phospho-beta-D-ribosyl)imidazole-4-carboxamide
  Homologues of 1-(5-phosphoribosyl)-5-((5-phosphoribosylamino)methylideneamino)imidazole-4-carboxamide isomerase (LOC_OS05G33260.1) = any of LOC115952181
Next: step 5

5. Imidazoleglycerol phosphate synthase
Equation: phosphoribulosylformimino-AICAR-P + L-Gln -> D-erythro-imidazole-glycerol-phosphate + L-Glu + AICAR
Compartment: plastid stroma
Catalyst: Homologues of 1-(5-phosphoribosyl)-5-((5-phosphoribosylamino)methylideneamino)imidazole-4-carboxamide isomerase (LOC_OS05G33260.1), pentosyltransferase activity (EC 2.4.2)
Where:
  L-Gln = L-glutamine zwitterion
  D-erythro-imidazole-glycerol-phosphate = D-erythro-1-(imidazol-4-yl)glycerol 3-phosphate
  L-Glu = L-glutamate(1-)
  AICAR = 5-amino-1-(5-phospho-D-ribosyl)imidazole-4-carboxamide(2-)
Next: step 6

6. Imidazoleglycerol-phosphate dehydratase
Equation: D-erythro-imidazole-glycerol-phosphate -> imidazole acetol-phosphate + H2O
Compartment: plastid stroma
Catalyst: QL06p002509, imidazoleglycerol-phosphate dehydratase activity (EC 4.2.1.19)
Where:
  imidazole acetol-phosphate = 3-(imidazol-4-yl)-2-oxopropyl dihydrogen phosphate
Next: step 7

7. Histidinol-phosphate aminotransferase
Equation: imidazole acetol-phosphate + L-Glu -> L-histidinol-phosphate + 2OG
Compartment: plastid stroma
Catalyst: Homologues of histidinol-phosphate transferase (LOC_OS02G47940.1), L-histidinol-phosphate:2-oxoglutarate transaminase activity (EC 2.6.1.9)
Where:
  2OG = 2-oxoglutarate(2-)
  Homologues of histidinol-phosphate transferase (LOC_OS02G47940.1) = any of QL04p003199, LOC115983960, QL02p033997
Next: step 8

8. Histidinol-phosphatase
Equation: L-histidinol-phosphate + H2O -> L-histidinol + Pi
Compartment: plastid stroma
Catalyst: IMPL2, histidinol-phosphatase activity (EC 3.1.3.15)
Next: step 9

9. Histidinol dehydrogenase
Equation: L-histidinol + NAD+ -> NADH + L-histidinal
Compartment: plastid stroma
Catalyst: HDH, histidinol dehydrogenase activity (EC 1.1.1.23)
Next: step 10

10. Histidinol dehydrogenase
Equation: NAD+ [plastid stroma] + H2O [plastid stroma] + L-histidinal [plastid stroma] -> L-His [cytosol] + NADH [plastid stroma]
Catalyst: HDH [plastid stroma], histidinol dehydrogenase activity (EC 1.1.1.23)
Where:
  L-His = L-histidine zwitterion

Genes (13): HDH, IMPL2, LOC115952181, LOC115977533, LOC115977534, LOC115983960, QL02p033997, QL02p069093, QL02p100083, QL02p100111, QL04p003199, QL06p002509, QL08p064476